Pathway: Lipoic acid metabolism - Methylophaga nitratireducenticrescens
KEGG pathway mej00785
Organism: Methylophaga nitratireducenticrescens (Prokaryotes > Bacteria > other Gammaproteobacteria > Methylophaga)
Projected from a reference pathway through KEGG orthologs, so not all of it need apply to this organism.
Class: Metabolism > Metabolism of cofactors and vitamins

[Pyruvate oxidation, pyruvate => acetyl-CoA (module M00307, complete in this genome)]
1) Pyruvate + Thiamin diphosphate => 2-(alpha-Hydroxyethyl)thiamine diphosphate. Pyruvate + Thiamin diphosphate <=> 2-(alpha-Hydroxyethyl)thiamine diphosphate + CO2 (R00014, EC 1.2.4.1). Catalysed by pyruvate dehydrogenase E1 component: aceE (Q7A_2085).
2) 2-(alpha-Hydroxyethyl)thiamine diphosphate + Enzyme N6-(lipoyl)lysine <=> [Dihydrolipoyllysine-residue acetyltransferase] S-acetyldihydrolipoyllysine + Thiamin diphosphate (R03270, EC 1.2.4.1). Catalysed by pyruvate dehydrogenase E1 component: aceE.
3) [Dihydrolipoyllysine-residue acetyltransferase] S-acetyldihydrolipoyllysine => Acetyl-CoA + Enzyme N6-(dihydrolipoyl)lysine. Acetyl-CoA + Enzyme N6-(dihydrolipoyl)lysine <=> CoA + [Dihydrolipoyllysine-residue acetyltransferase] S-acetyldihydrolipoyllysine (R02569, EC 2.3.1.12). Catalysed by pyruvate dehydrogenase E2 component (dihydrolipoyllysine-residue acetyltransferase): aceF (Q7A_2084).
  Alternative to steps 1-3: Pyruvate => Acetyl-CoA. Pyruvate + CoA + NAD+ <=> Acetyl-CoA + CO2 + NADH + H+ (R00209, EC 1.2.1.104). Catalysed by pyruvate dehydrogenase E1 component: aceE; dihydrolipoyl dehydrogenase: lpdA (Q7A_2083); pyruvate dehydrogenase E2 component (dihydrolipoyllysine-residue acetyltransferase): aceF.
4) Enzyme N6-(dihydrolipoyl)lysine <=> Enzyme N6-(lipoyl)lysine. Enzyme N6-(dihydrolipoyl)lysine + NAD+ <=> Enzyme N6-(lipoyl)lysine + NADH + H+ (R07618, EC 1.8.1.4). Catalysed by dihydrolipoyl dehydrogenase: lpdA.

[Lipoic acid biosynthesis, plants and bacteria, octanoyl-ACP => dihydrolipoyl-E2/H (module M00881, complete in this genome)]
1) Octanoyl-[acp] => [Lipoyl-carrier protein E2]-N6-octanoyl-L-lysine. Octanoyl-[acp] + Lipoyl-carrier protein E2 <=> [Lipoyl-carrier protein E2]-N6-octanoyl-L-lysine + Acyl-carrier protein (R12427, EC 2.3.1.181). Catalysed by lipoyl(octanoyl) transferase: Q7A_2826.
2) [Lipoyl-carrier protein E2]-N6-octanoyl-L-lysine => Enzyme N6-(dihydrolipoyl)lysine. [Lipoyl-carrier protein E2]-N6-octanoyl-L-lysine + [Fe-S] cluster scaffold protein carrying a [4Fe-4S]2+ cluster + 2 S-Adenosyl-L-methionine + 2 Reduced [2Fe-2S] ferredoxin + 8 H+ <=> Enzyme N6-(dihydrolipoyl)lysine + [Fe-S] cluster scaffold protein + 2 Hydrogen sulfide + 4 Fe2+ + 2 L-Methionine + 2 5'-Deoxyadenosine + 2 Oxidized [2Fe-2S] ferredoxin (R12423, EC 2.8.1.8). Catalysed by lipoyl synthase: lipA (Q7A_2825).
3) From the substrate of step 1: Octanoyl-[acp] => [Glycine cleavage system H]-N6-octanoyl-L-lysine. Octanoyl-[acp] + Glycine cleavage system H <=> [Glycine cleavage system H]-N6-octanoyl-L-lysine + Acyl-carrier protein (R12428, EC 2.3.1.181). Catalysed by lipoyl(octanoyl) transferase: Q7A_2826.
4) [Glycine cleavage system H]-N6-octanoyl-L-lysine => Dihydrolipoylprotein. [Glycine cleavage system H]-N6-octanoyl-L-lysine + [Fe-S] cluster scaffold protein carrying a [4Fe-4S]2+ cluster + 2 S-Adenosyl-L-methionine + 2 Reduced [2Fe-2S] ferredoxin + 8 H+ <=> Dihydrolipoylprotein + [Fe-S] cluster scaffold protein + 2 Hydrogen sulfide + 4 Fe2+ + 2 L-Methionine + 2 5'-Deoxyadenosine + 2 Oxidized [2Fe-2S] ferredoxin (R12424, EC 2.8.1.8). Catalysed by lipoyl synthase: lipA.

[Further reactions]
  Dihydrolipoylprotein <=> Lipoylprotein. Dihydrolipoylprotein + NAD+ <=> Lipoylprotein + NADH + H+ (R03815, EC 1.8.1.4). Catalysed by dihydrolipoyl dehydrogenase: lpdA.

[Other genes on the map]
  gcvH (Q7A_2551): glycine cleavage system protein H [K02437]

[Modules complete in this genome]
  Pyruvate oxidation, pyruvate => acetyl-CoA (M00307)
  Lipoic acid biosynthesis, plants and bacteria, octanoyl-ACP => dihydrolipoyl-E2/H (M00881)
